Riboflavin biosynthesis in Paracoccus aminovorans

Class: Cofactor biosynthesis. Proteins placed by automatic annotation (unreviewed entries).

Sub-pathway: 2-hydroxy-3-oxobutyl phosphate from D-ribulose 5-phosphate
Step 1 of 1: 3,4-dihydroxy-2-butanone-4-phosphate synthase (EC 4.1.99.12). Genes: ribB (SAMN04488021_10354, A0A1I2Y4Z4)
  D-ribulose 5-phosphate = (2S)-2-hydroxy-3-oxobutyl phosphate + formate + H(+) [RHEA:18457]

Sub-pathway: 5-amino-6-(D-ribitylamino)uracil from GTP
Step 1 of 4: GTP cyclohydrolase II (EC 3.5.4.25). Genes: ribA (SAMN04488021_12920, A0A1I3C916)
  GTP + 4 H2O = 2,5-diamino-6-hydroxy-4-(5-phosphoribosylamino)-pyrimidine + formate + 2 phosphate + 3 H(+) [RHEA:23704]
Step 2 of 4: diaminohydroxyphosphoribosylaminopyrimidine deaminase (EC 3.5.4.26); 5-amino-6-(5-phosphoribosylamino)uracil reductase (EC 1.1.1.193). Genes: SAMN04488021_10349 (A0A1I2Y8B5)
  2,5-diamino-6-hydroxy-4-(5-phosphoribosylamino)-pyrimidine + H2O + H(+) = 5-amino-6-(5-phospho-D-ribosylamino)uracil + NH4(+) [RHEA:21868]
  5-amino-6-(5-phospho-D-ribitylamino)uracil + NADP(+) = 5-amino-6-(5-phospho-D-ribosylamino)uracil + NADPH + H(+) [RHEA:17845]

Sub-pathway: riboflavin from 2-hydroxy-3-oxobutyl phosphate and 5-amino-6-(D-ribitylamino)uracil
Step 1 of 2: 6,7-dimethyl-8-ribityllumazine synthase (EC 2.5.1.78). Genes: ribH (SAMN04488021_10355, A0A1I2Y4W4), ribH (SAMN04488021_1069, A0A1I2YV74)
  (2S)-2-hydroxy-3-oxobutyl phosphate + 5-amino-6-(D-ribitylamino)uracil = 6,7-dimethyl-8-(1-D-ribityl)lumazine + phosphate + 2 H2O + H(+) [RHEA:26152]
